Protein homeostasis > proteolysis > serine-type peptidase activities > chloroplast Clp-type protease complex > non-proteolytic core component ClpR
Davidia involucrata, MapMan bin assignment (PLAZA 5.0)

Identifier: 19.4.2.9.2
Parent bin: Protein homeostasis > proteolysis > serine-type peptidase activities > chloroplast Clp-type protease complex

Genes assigned to this bin (4):
- Dinv21696
- Dinv30808
- Dinv40339
- Dinv42229
